Lipopolysaccharide biosynthesis in Dickeya dadantii 3937
Subsystem of KBase model GCF_000147055.1, a genome-scale metabolic model of Dickeya dadantii 3937. It holds 18 reactions and 14 genes.
The model file names no subsystems; reactions are grouped by the subsystem or pathway that their identifiers have in BiGG, VMH, KEGG or MetaCyc, so a group may be only a fragment of its pathway.

- H2O + Phosphoenolpyruvate + D-Arabinose5-phosphate -> Phosphate + 3-Deoxy-D-manno-octulosonate8-phosphate in the cytosol. phosphoenolpyruvate:D-arabinose-5-phosphate C-(1-carboxyvinyl)transferase (phosphate-hydrolysing, 2-carboxy-2-oxoethyl-forming) (EC 2.5.1.55, 4.1.2.16), encoded by DDA3937_RS10975.
- H2O + 3-Deoxy-D-manno-octulosonate8-phosphate -> Phosphate + KDO in the cytosol. 3-Deoxy-D-manno-octulosonate-8-phosphate 8-phosphohydrolase (EC 3.1.3.45), encoded by DDA3937_RS01550.
- CTP + KDO -> PPi + H+ + CMP-KDO in the cytosol. CTP:3-deoxy-D-manno-octulosonate cytidylyltransferase (EC 2.7.7.38), encoded by DDA3937_RS09855.
- CMP-KDO + KDO-lipid IV(A) <-> CMP + H+ + kdo2-lipid iva in the cytosol. CMP-3-deoxy-D-manno-oct-2-ulosonate:(KDO)-lipid IVA 3-deoxy-D-manno-oct-2-ulosonate transferase (EC 2.4.99.13), encoded by DDA3937_RS20480.
- kdo2-lipid iva + Dodecanoyl-ACP -> Lauroyl-KDO2-lipid IV(A) + ACP in the cytosol. Endotoxin Synthesis (lauroyl transferase) (EC 2.3.1.-, 2.3.1.241), encoded by DDA3937_RS03455 and DDA3937_RS13205 and DDA3937_RS10110.
- Lauroyl-KDO2-lipid IV(A) + Myristoyl-ACP -> kdo2-lipid a + ACP in the cytosol. Endotoxin Synthesis (myristoyl transferase) (EC 2.3.1.-), no gene assigned.
- CMP-KDO + Lipid IV(A) <-> CMP + H+ + KDO-lipid IV(A) in the cytosol. CMP-3-deoxy-D-manno-oct-2-ulosonate:lipid IVA 3-deoxy-D-manno-oct-2-ulosonate transferase (EC 2.4.99.12), encoded by DDA3937_RS20480.
- UDP-N-acetylglucosamine + H+ + HMA -> UDP-3-O-(beta-hydroxymyristoyl)-N-acetylglucosamine + ACP in the cytosol. (R)-3-Hydroxytetradecanoly-[acyl-carrier-protein]:UDP-N-acetyl-glucosamine 3-O-(3-hydroxytetradecanoyl)transferase (EC 2.3.1.129), encoded by DDA3937_RS05175.
- H2O + UDP-3-O-(beta-hydroxymyristoyl)-N-acetylglucosamine <-> Acetate + UDP-3-O-(beta-hydroxymyristoyl)-D-glucosamine in the cytosol. UDP-3-O-[(3R)-3-hydroxymyristoyl]-N-acetylglucosamine amidohydrolase (EC 3.5.1.108), encoded by DDA3937_RS18015.
- UDP-3-O-(beta-hydroxymyristoyl)-D-glucosamine + HMA -> UDP-2,3-bis(3-hydroxytetradecanoyl)glucosamine + ACP in the cytosol. (3R)-3-hydroxymyristoyl-[acyl-carrier protein]:UDP-3-O-[(3R)-3-hydroxymyristoyl]-alpha-D-glucosamine N-acetyltransferase (EC 2.3.1.191), encoded by DDA3937_RS05165.
- UDP-2,3-bis(3-hydroxytetradecanoyl)glucosamine + Lipid X <-> UDP + Lipid A disaccharide in the cytosol. UDP-2,3-bis(3-hydroxytetradecanoyl)glucosamine:2,3-bis-(3-hydroxytetradecanoyl)-alpha-D-glucosaminyl-1-phosphate 2,3-bis(3-hydroxytetradecanoyl)-glucosaminyltransferase (EC 2.4.1.182), encoded by DDA3937_RS05180.
- ATP + Lipid A disaccharide <-> ADP + H+ + Lipid IV(A) in the cytosol. ATP:2,3,2',3'-tetrakis(3-hydroxytetradecanoyl)-D-glucosaminyl-beta-D-1,6-glucosaminyl-alpha-phosphate 4-O'-phosphotransferase (EC 2.7.1.130), encoded by DDA3937_RS09845.
- H2O + UDP-2,3-bis(3-hydroxytetradecanoyl)glucosamine -> 2 H+ + UMP + Lipid X in the cytosol. UDP-2,3-bis[(3R)-3-hydroxymyristoyl]-alpha-D-glucosamine 2,3-bis[(3R)-3-hydroxymyristoyl]-beta-D-glucosaminyl 1-phosphate phosphohydrolase (EC 3.6.1.54), encoded by DDA3937_RS15100.
- Sedoheptulose7-phosphate -> D-Glycero-D-manno-heptose7-phosphate in the cytosol. D-glycero-beta-D-manno-heptose-7-phosphate aldose-ketose-isomerase (EC 5.3.1.28), no gene assigned.
- ATP + D-Glycero-D-manno-heptose7-phosphate -> ADP + H+ + D-Glycero-D-manno-heptose1-7-bisphosphate in the cytosol. ATP:D-glycero-beta-D-manno-heptose 7-phosphate 1-phosphotransferase (EC 2.7.1.167), no gene assigned.
- H2O + D-Glycero-D-manno-heptose1-7-bisphosphate -> Phosphate + D-Glycero-D-manno-heptose1-phosphate in the cytosol. D-glycero-beta-D-manno-heptose 1,7-bisphosphate 7-phosphohydrolase (EC 3.1.3.82), no gene assigned.
- ATP + D-Glycero-D-manno-heptose1-phosphate -> PPi + ADP-D-glycero-D-manno-heptose in the cytosol. ATP:D-glycero-beta-D-manno-heptose 1-phosphate adenylyltransferase (EC 2.7.7.70), no gene assigned.
- ADP-D-glycero-D-manno-heptose <-> ADP-L-glycero-D-manno-heptose in the cytosol. ADP-D-glycero-D-manno-heptose 6-epimerase (EC 5.1.3.20), encoded by DDA3937_RS20440.